A KEGG organism pathway
Organism: Mycolicibacterium flavescens (Prokaryotes > Bacteria > Actinomycetota > Mycolicibacterium)
The steps and any description are KEGG's general ones. This genome's genes are matched to them by orthology.

[Reaction sequence 1]
(1) UDP-glucose => UDP-glucuronate. UDP-glucose + H2O + 2 NAD+ <=> UDP-glucuronate + 2 NADH + 2 H+ (R00286, EC 1.1.1.22). Catalysed by UDPglucose 6-dehydrogenase: ywqF (NCTC10271_04681), tuaD (NCTC10271_03890).
(2) UDP-glucuronate <=> UDP-D-galacturonate (R01385, EC 5.1.3.6). Catalysed by UDP-glucuronate 4-epimerase: NCTC10271_01530.

[Further reactions]
  D-Glucuronolactone <=> D-Glucarate. D-Glucuronolactone + NAD+ + 2 H2O <=> D-Glucarate + NADH + H+ (R02957, EC 1.2.1.3). Catalysed by aldehyde dehydrogenase (NAD+): xylC (NCTC10271_04314), calB (NCTC10271_00062), aldA_1 (NCTC10271_04805), NCTC10271_04834, NCTC10271_04887, NCTC10271_00609, NCTC10271_00823, NCTC10271_01580, NCTC10271_01816, NCTC10271_02603, NCTC10271_03279, NCTC10271_03329, NCTC10271_03557, NCTC10271_03581.
  2,5-Dioxopentanoate <=> 2-Oxoglutarate. 2,5-Dioxopentanoate + NADP+ + H2O <=> 2-Oxoglutarate + NADPH + H+ (R00264, EC 1.2.1.3). Catalysed by aldehyde dehydrogenase (NAD+): xylC, calB, aldA_1, NCTC10271_04834, NCTC10271_04887, NCTC10271_00609, NCTC10271_00823, NCTC10271_01580, NCTC10271_01816, NCTC10271_02603, NCTC10271_03279, NCTC10271_03329, NCTC10271_03557, NCTC10271_03581.

This pathway is Ascorbate and aldarate metabolism - Mycolicibacterium flavescens.
KEGG pathway mflv00053
Class: Metabolism > Carbohydrate metabolism

[Modules complete in this genome]
  UDP-GlcA/GalA biosynthesis, UDP-Glc => UDP-GlcA => UDP-GalA (M00999)
